MapMan bin: RNA processing > organelle machinery > RNA modification > C-to-U RNA editing > PPR-type RNA editing factor activities > RNA editing factor (CWM1)
Species: Spirodela polyrhiza
Database: MapMan bin assignment (MapMan store resource 545)
Identifier: 16.6.2.2.4.61
Parent bin: RNA processing > organelle machinery > RNA modification > C-to-U RNA editing > PPR-type RNA editing factor activities

Genes assigned to this bin (1):
- spipo0g0141000
